# Protein biosynthesis > aminoacyl-tRNA synthetase activities > phenylalanine-tRNA ligase heterodimer > subunit alpha

Organism: Acer truncatum
Source: MapMan bin assignment (PLAZA 5.0)

Genes assigned to this bin (1):
- Atru.chr5.3017

Identifier: 17.2.16.1
Parent bin: Protein biosynthesis > aminoacyl-tRNA synthetase activities > phenylalanine-tRNA ligase heterodimer
